MapMan bin: Solute transport > channels > CorA family
Species: Chlamydomonas reinhardtii
Database: MapMan bin assignment (PLAZA 5.0)
Identifier: 24.3.3
Parent bin: Solute transport > channels
Child terms with annotated genes: Solute transport > channels > CorA family > metal cation transporter (MRS/MGT) (9)

Solute transport > channels > CorA family > metal cation transporter (MRS/MGT) (9):
CHLRE_01g032800v5, CHLRE_02g101500v5, CHLRE_02g144006v5, CHLRE_03g168600v5, CHLRE_03g168605v5, CHLRE_06g291950v5, CHLRE_07g352750v5, CHLRE_12g550277v5, CHLRE_50g761497v5
